Glycine biosynthesis in Thermovirga lienii DSM 17291

Class: Amino-acid biosynthesis. Proteins placed by automatic annotation (unreviewed entries).

Sub-pathway: glycine from L-serine
Step 1 of 1: glycine hydroxymethyltransferase (EC 2.1.2.1). Genes: glyA (Tlie_1733, G7V8J4)
  (6R)-5,10-methylene-5,6,7,8-tetrahydrofolate + glycine + H2O = (6S)-5,6,7,8-tetrahydrofolate + L-serine [RHEA:15481]
